Organism: archaeon GW2011 AR15, genome GCA_000830295.1 (Other_Archaea); 1 of 8 orthologous groups of one pathway present.

- PdxB, 4-phosphoerythronate dehydrogenase (COG1052; EC 1.1.1.290): QT06_C0001G0920 (AJF61754.1, 337 aa)
Not found in this genome: dxs (COG1154), pdxA (COG1995), pdxJ (COG0854), pdxK (COG2240), pdxH (COG0259), SNZ1 (COG0214), SNZ2 (COG0311)

Pathway or system: Pyridoxal phosphate biosynthesis.
